Organism: Candidatus Bartonella washoeensis Sb944nv. Proteins placed by automatic annotation (unreviewed entries).

Sub-pathway: nicotinate D-ribonucleotide from nicotinate
Step 1 of 1: nicotinate phosphoribosyltransferase (EC 6.3.4.21). Genes: pncB (MCQ_00864, J0YW26)
  5-phospho-alpha-D-ribose 1-diphosphate + nicotinate + ATP + H2O = nicotinate beta-D-ribonucleotide + ADP + phosphate + diphosphate [RHEA:36163]

Sub-pathway: deamido-NAD(+) from nicotinate D-ribonucleotide
Step 1 of 1: nicotinate-nucleotide adenylyltransferase (EC 2.7.7.18). Genes: nadD (MCQ_00011, J0Z1M8)
  nicotinate beta-D-ribonucleotide + ATP + H(+) = deamido-NAD(+) + diphosphate [RHEA:22860]

Sub-pathway: NAD(+) from deamido-NAD(+) (L-Gln route)
Step 1 of 1: NAD(+) synthase (glutamine-hydrolyzing) (EC 6.3.5.1). Genes: nadE (MCQ_00430, J1JBF4)
  deamido-NAD(+) + L-glutamine + ATP + H2O = L-glutamate + AMP + diphosphate + NAD(+) + H(+) [RHEA:24384]

Pathway: NAD(+) biosynthesis (cofactor biosynthesis) in Candidatus Bartonella washoeensis Sb944nv.
